# Tyrosine metabolism - Apilactobacillus bombintestini
KEGG pathway abom00350
Organism: Apilactobacillus bombintestini (Prokaryotes > Bacteria > Bacilli > Apilactobacillus)
The steps and any description are KEGG's general ones. This genome's genes are matched to them by orthology.
Class: Metabolism > Amino acid metabolism

Reactions:
2-Hydroxyhepta-2,4-dienedioate => 2,4-Dihydroxyhept-2-enedioate. 2-Hydroxyhepta-2,4-dienedioate + H2O <=> 2,4-Dihydroxyhept-2-enedioate (R06897, EC 4.2.1.-). Catalysed by 2-oxo-hept-3-ene-1,7-dioate hydratase: D7I45_02260.
2-Oxohept-3-enedioate => 2,4-Dihydroxyhept-2-enedioate. 2-Oxohept-3-enedioate + H2O <=> 2,4-Dihydroxyhept-2-enedioate (R04132, EC 4.2.1.-). Catalysed by 2-oxo-hept-3-ene-1,7-dioate hydratase: D7I45_02260.
3,4-Dihydroxyphenylethyleneglycol <=> 3,4-Dihydroxymandelaldehyde. 3,4-Dihydroxyphenylethyleneglycol + NAD+ <=> 3,4-Dihydroxymandelaldehyde + NADH + H+ (R04880, EC 1.1.1.1). Catalysed by acetaldehyde dehydrogenase / alcohol dehydrogenase: D7I45_00610; alcohol dehydrogenase, propanol-preferring: adhP (D7I45_01785).
